Organism: Salvia miltiorrhiza. Proteins placed by automatic annotation (unreviewed entries).

Sub-pathway: L-methionine from S-methyl-5-thio-alpha-D-ribose 1-phosphate
Step 5 of 6: acireductone dioxygenase (Ni(2+)-requiring) (EC 1.13.11.53); acireductone dioxygenase (Fe(2+)-requiring) (EC 1.13.11.54). Genes: F1CNA3
  1,2-dihydroxy-5-(methylsulfanyl)pent-1-en-3-one + O2 = 3-(methylsulfanyl)propanoate + CO + formate + 2 H(+) [RHEA:14161]
  1,2-dihydroxy-5-(methylsulfanyl)pent-1-en-3-one + O2 = 4-methylsulfanyl-2-oxobutanoate + formate + 2 H(+) [RHEA:24504]

Pathway: L-methionine biosynthesis via salvage pathway (amino-acid biosynthesis) in Salvia miltiorrhiza.
